# Citrate cycle (TCA cycle) - Thermococcus pacificus
KEGG pathway tpaf00020
Organism: Thermococcus pacificus (Prokaryotes > Archaea > Methanobacteriota > Thermococcus)
The steps and any description are KEGG's general ones. This genome's genes are matched to them by orthology.
Class: Metabolism > Carbohydrate metabolism

Reactions:
- 2-Oxoglutarate <=> Succinyl-CoA. 2 Reduced ferredoxin + Succinyl-CoA + CO2 + 2 H+ <=> 2 Oxidized ferredoxin + 2-Oxoglutarate + CoA (R01197, EC 1.2.7.11, 1.2.7.3). Catalysed by 2-oxoglutarate/2-oxoacid ferredoxin oxidoreductase subunit alpha: A3L08_06765, A3L08_06780; 2-oxoglutarate/2-oxoacid ferredoxin oxidoreductase subunit beta: A3L08_06760, A3L08_06775; 2-oxoglutarate ferredoxin oxidoreductase subunit delta: A3L08_06785; 2-oxoglutarate ferredoxin oxidoreductase subunit gamma: A3L08_06755, A3L08_06770.
- Fumarate <=> (S)-Malate. (S)-Malate <=> Fumarate + H2O (R01082, EC 4.2.1.2). Catalysed by fumarate hydratase subunit alpha: A3L08_01240; fumarate hydratase subunit beta: A3L08_01235.
- Pyruvate <=> Acetyl-CoA. 2 Reduced ferredoxin + Acetyl-CoA + CO2 + 2 H+ <=> 2 Oxidized ferredoxin + Pyruvate + CoA (R01196, EC 1.2.7.1, 1.2.7.11). Catalysed by pyruvate ferredoxin oxidoreductase alpha subunit: porA (A3L08_01330); pyruvate ferredoxin oxidoreductase beta subunit: A3L08_01335; pyruvate ferredoxin oxidoreductase delta subunit: porD (A3L08_01325); 2-oxoglutarate/2-oxoacid ferredoxin oxidoreductase subunit alpha: A3L08_06765, A3L08_06780; 2-oxoglutarate/2-oxoacid ferredoxin oxidoreductase subunit beta: A3L08_06760, A3L08_06775; 2-oxoisovalerate/pyruvate ferredoxin oxidoreductase gamma subunit: A3L08_01305.
- Oxaloacetate => Phosphoenolpyruvate. GTP + Oxaloacetate <=> GDP + Phosphoenolpyruvate + CO2 (R00431, EC 4.1.1.32). Catalysed by phosphoenolpyruvate carboxykinase (GTP): A3L08_04885.
- Oxaloacetate => Phosphoenolpyruvate. ITP + Oxaloacetate <=> IDP + Phosphoenolpyruvate + CO2 (R00726, EC 4.1.1.32). Catalysed by phosphoenolpyruvate carboxykinase (GTP): A3L08_04885.
- Pyruvate => Oxaloacetate. ATP + Pyruvate + HCO3- <=> ADP + Orthophosphate + Oxaloacetate (R00344, EC 6.4.1.1). Catalysed by pyruvate carboxylase subunit B: A3L08_08425.

Modules complete in this genome:
- Gluconeogenesis, oxaloacetate => fructose-6P (M00003)
- Pyruvate oxidation, pyruvate => acetyl-CoA (M00307)
